Organism: Mycobacterium palustre. Proteins placed by automatic annotation (unreviewed entries).

Sub-pathway: 2-amino-4-hydroxy-6-hydroxymethyl-7,8-dihydropteridine diphosphate from 7,8-dihydroneopterin triphosphate
Step 3 of 4: dihydroneopterin aldolase (EC 4.1.2.25); 7,8-dihydroneopterin oxygenase (EC 1.13.11.81). Genes: AWC19_00375 (A0A1X1ZFY1)
  7,8-dihydroneopterin = 6-hydroxymethyl-7,8-dihydropterin + glycolaldehyde [RHEA:10540]
  7,8-dihydroneopterin + O2 = 7,8-dihydroxanthopterin + glycolaldehyde + formate + H(+) [RHEA:45332]
Step 4 of 4: 2-amino-4-hydroxy-6-hydroxymethyldihydropteridine diphosphokinase (EC 2.7.6.3). Genes: AWC19_00380 (A0A1X1ZFH0)
  6-hydroxymethyl-7,8-dihydropterin + ATP = (7,8-dihydropterin-6-yl)methyl diphosphate + AMP + H(+) [RHEA:11412]

Sub-pathway: 5,6,7,8-tetrahydrofolate from 7,8-dihydrofolate
Step 1 of 1: dihydrofolate reductase (EC 1.5.1.3). Genes: AWC19_22580 (A0A1X1YYV8)
  (6S)-5,6,7,8-tetrahydrofolate + NADP(+) = 7,8-dihydrofolate + NADPH + H(+) [RHEA:15009]

Not placed at a step:
Other members. Genes: AWC19_11300 (A0A1X1ZJ37)

Pathway: tetrahydrofolate biosynthesis (cofactor biosynthesis) in Mycobacterium palustre.
